DUMP biosynthesis in Eptatretus burgeri

Class: Pyrimidine metabolism. Proteins placed by automatic annotation (unreviewed entries).

Sub-pathway: dUMP from dCTP (dUTP route)
Step 2 of 2: dUTP diphosphatase (EC 3.6.1.23). Genes: ENSEBUG00000016754.1 (A0A8C4RAM9)
  dUTP + H2O = dUMP + diphosphate + H(+) [RHEA:10248]
